AMP biosynthesis via de novo pathway in Vibrio celticus

Class: Purine metabolism. Proteins placed by automatic annotation (unreviewed entries).

Sub-pathway: AMP from IMP
Step 1 of 2: adenylosuccinate synthase (EC 6.3.4.4). Genes: purA_1 (VCE7224_00075, A0A1C3J886), purA_2 (VCE7224_04569, A0A1C3JKS7)
  IMP + L-aspartate + GTP = N(6)-(1,2-dicarboxyethyl)-AMP + GDP + phosphate + 2 H(+) [RHEA:15753]
Step 2 of 2: adenylosuccinate lyase (EC 4.3.2.2). Genes: purB (VCE7224_00923, A0A1C3JAJ8)
  (2S)-2-[5-amino-1-(5-phospho-beta-D-ribosyl)imidazole-4-carboxamido]succinate = 5-amino-1-(5-phospho-beta-D-ribosyl)imidazole-4-carboxamide + fumarate [RHEA:23920]
  N(6)-(1,2-dicarboxyethyl)-AMP = fumarate + AMP [RHEA:16853]
